Organism: Drosophila navojoa. Proteins placed by automatic annotation (unreviewed entries).

Member: glycine hydroxymethyltransferase (EC 2.1.2.1). Genes: AWZ03_013490 (A0A484ATZ7)
  (6R)-5,10-methylene-5,6,7,8-tetrahydrofolate + glycine + H2O = (6S)-5,6,7,8-tetrahydrofolate + L-serine [RHEA:15481]
Member: methenyltetrahydrofolate cyclohydrolase (EC 3.5.4.9); formate--tetrahydrofolate ligase (EC 6.3.4.3). Genes: AWZ03_009878 (A0A484B4X7)
  (6R)-5,10-methenyltetrahydrofolate + H2O = (6R)-10-formyltetrahydrofolate + H(+) [RHEA:23700]
  (6S)-5,6,7,8-tetrahydrofolate + formate + ATP = (6R)-10-formyltetrahydrofolate + ADP + phosphate [RHEA:20221]
Other members. Genes: AWZ03_009159 (A0A484B8P0)

Pathway: tetrahydrofolate interconversion (one-carbon metabolism) in Drosophila navojoa.
